EMBL GEMs Bacillus lentus NBRC 16444: Fatty acid activation
Organism: Bacillus lentus NBRC 16444
3 reactions and 1 gene.
The model file names no subsystems; reactions are grouped by the subsystem or pathway that their identifiers have in BiGG, VMH, KEGG or MetaCyc, so a group may be only a fragment of its pathway.

1. Fatty acid  CoA ligase  hexadecanoate, EC 6.2.1.3
   ATP + Coenzyme A + Hexadecanoate (n-C16:0) → AMP + Palmitoyl-CoA (n-C16:0CoA) + Diphosphate  (cytosol)
   Genes: WP_066137005.1

2. Fatty acid  CoA ligase  hexadecenoate
   ATP + Coenzyme A + Hexadecenoate (n-C16:1) → AMP + Hexadecenoyl-CoA (n-C16:1CoA) + Diphosphate  (cytosol)
   Genes: WP_066137005.1

3. Fatty acid  CoA ligase  octadecenoate
   ATP + Coenzyme A + Octadecenoate (n-C18:1) → AMP + Octadecenoyl-CoA (n-C18:1CoA) + Diphosphate  (cytosol)
   Genes: WP_066137005.1